Pathway: SNARE interactions in vesicular transport - Lonchura striata (white-rumped munia)
KEGG pathway lsr04130
Organism: Lonchura striata (white-rumped munia) (Eukaryotes > Animals > Birds > Passeriformes)
Genes are placed on KEGG's reference pathway by orthology. The organism may not use every step.
Class: Genetic Information Processing > Folding, sorting and degradation

## Interactions and regulation (reference wiring, genes placed by orthology)
* Key: -> activation, -| inhibition, => induced expression, =| repressed expression, --- binding, -+- dissociation, ..> indirect effect, -/- lost interaction, ... state change.
* VAMP1 group (VAMP1, VAMP3, 110482477 [VAMP2], 110483773 [VAMP2], 110484829 [VAMP2]) -> the complex of SNAP23 + STX1A group (STX1A, STX2, STX3, 110476678 [STX1B_2_3], 110481099 [STX4])
* VAMP4 -> the complex of SNAP23 + STX1A group
* VAMP4 -> the complex of STX16 + STX6 + VTI1A/VTI1B
* YKT6 -> the complex of VTI1A/VTI1B + STX8 + STX7
* BET1L/BET1 -> the complex of SEC22B + GOSR2 + STX5
* SEC22B -> the complex of BNIP1 + USE1 + STX18

## Genes
* STX1A (110476637): syntaxin-1A isoform X1 [K04560]
* 110476678: syntaxin-1B [K08486]
* STX2 (110477844): syntaxin-2 isoform X1 [K08486]
* STX3 (110484942): syntaxin-3 [K08486]
* 110481099: syntaxin-4-like [K13502]
* STX19 (110481466): syntaxin-19 [K08487]
* STX11 (110483320): syntaxin-11 [K08487]
* STX7 (110476059): syntaxin-7 isoform X1 [K08488]
* STX16 (110483558): syntaxin-16 isoform X1 [K08489]
* STX5 (110478857): syntaxin-5 isoform X1 [K08490]
* STX17 (110469694): syntaxin-17 isoform X1 [K08491]
* STX18 (110484028): syntaxin-18 isoform X1 [K08492]
* VTI1A (110468254): vesicle transport through interaction with t-SNAREs homolog 1A isoform X1 [K08493]
* VTI1B (110473998): vesicle transport through interaction with t-SNAREs homolog 1B [K08493]
* GOSR1 (110467700): Golgi SNAP receptor complex member 1 isoform X1 [K08495]
* GOSR2 (110482331): Golgi SNAP receptor complex member 2 [K08496]
* BNIP1 (110471462): vesicle transport protein SEC20 [K08497]
* STX6 (110478931): syntaxin-6 isoform X1 [K08498]
* STX8 (110475159): syntaxin-8 [K08501]
* BET1L (110467556): BET1-like protein [K08504]
* BET1 (110474737): BET1 homolog [K08504]
* USE1 (110479634): vesicle transport protein USE1 [K08507]
* SNAP23 (110472123): synaptosomal-associated protein 23 [K08508]
* SNAP29 (110481301): synaptosomal-associated protein 29 [K08509]
* VAMP1 (110480776): vesicle-associated membrane protein 1 isoform X1 [K08510]
* 110482477: vesicle-associated membrane protein 2 [K13504]
* 110483773: vesicle-associated membrane protein 2-like [K13504]
* 110484829: vesicle-associated membrane protein 2 [K13504]
* VAMP3 (110472533): vesicle-associated membrane protein 3 [K13505]
* VAMP8 (110478278): vesicle-associated membrane protein 8 [K08512]
* VAMP4 (110478941): vesicle-associated membrane protein 4 [K08513]
* VAMP7 (110477967): vesicle-associated membrane protein 7 isoform X1 [K08515]
* YKT6 (110478292): synaptobrevin homolog YKT6 [K08516]
* SEC22B (110478965): vesicle-trafficking protein SEC22b [K08517]
